# Flagellar assembly - Jeongeupia wiesaeckerbachi
KEGG pathway jwk02040
Organism: Jeongeupia wiesaeckerbachi (Prokaryotes > Bacteria > Betaproteobacteria > Jeongeupia)
Derived from the reference map by orthology, which does not show that the pathway is active here.
Only part of this genome's gene assignments is listed here.
Class: Cellular Processes > Cell motility

[Genes]
flgB (R0382_002327): flagellar basal-body rod protein FlgB [K02387]
flgC (R0382_002328): flagellar basal-body rod protein FlgC [K02388]
flgE (R0382_002330): flagellar hook protein FlgE [K02390]
flgF (R0382_002331): flagellar basal-body rod protein FlgF [K02391]
flgG (R0382_002332): flagellar basal-body rod protein FlgG [K02392]
flgJ (R0382_002335): peptidoglycan hydrolase FlgJ [K02395]
flgK (R0382_002336): flagellar hook-associated protein 1 [K02396]
flgM (R0382_003101): negative regulator of flagellin synthesis FlgM [K02398]
flhA (R0382_000260): flagellar biosynthesis protein FlhA [K02400]
flhB (R0382_000259): flagellar biosynthesis protein FlhB [K02401]
fliD (R0382_002860): flagellar hook-associated protein 2 [K02407]
fliE (R0382_002293): flagellar hook-basal body complex protein FliE [K02408]
fliF (R0382_002294): flagellar M-ring protein FliF [K02409]
fliG (R0382_002295): flagellar motor switch protein FliG [K02410]
fliI (R0382_002297): flagellum-specific ATP synthase [K02412; EC 7.4.2.8]
fliJ (R0382_002298): flagellar protein FliJ [K02413]
fliM (R0382_000256): flagellar motor switch protein FliM [K02416]
fliN (R0382_000255): flagellar motor switch protein FliN [K02417]
fliO (R0382_000254): flagellar protein FliO/FliZ [K02418]
fliP (R0382_000253): flagellar biosynthesis protein FliP [K02419]
fliQ (R0382_000252): flagellar biosynthesis protein FliQ [K02420]
fliR (R0382_000251): flagellar biosynthesis protein FliR [K02421]
fliS (R0382_002861): flagellar secretion chaperone FliS [K02422]
motD (R0382_000109): chemotaxis protein MotB [K02557]
motB (R0382_003030): chemotaxis protein MotB [K02557]
rpoD (R0382_002042): RNA polymerase primary sigma factor [K03086]
